Organism: Populus trichocarpa
Source: MapMan bin assignment (PLAZA 5.0)

Genes assigned to this bin (1):
- LOC7490789 (anaphase-promoting complex subunit 4)

MapMan bin: Cell cycle organisation > mitosis and meiosis > metaphase to anaphase transition > Anaphase-Promoting Complex/Cyclosome (APC/C)-dependent ubiquitination > APC/C E3 ubiquitin protein ligase complex > platform subcomplex > component APC4
Identifier: 13.3.3.1.1.1.2
Parent bin: Cell cycle organisation > mitosis and meiosis > metaphase to anaphase transition > Anaphase-Promoting Complex/Cyclosome (APC/C)-dependent ubiquitination > APC/C E3 ubiquitin protein ligase complex > platform subcomplex
